AMP biosynthesis via de novo pathway in Betta splendens

Class: Purine metabolism. Proteins placed by automatic annotation (unreviewed entries).

Sub-pathway: AMP from IMP
Step 1 of 2: adenylosuccinate synthase (EC 6.3.4.4). Genes: adss1 (A0A6P7LP01), adssl (A0A6P7PRP7), LOC114870593 (A0A6P7PWM1)
  IMP + L-aspartate + GTP = N(6)-(1,2-dicarboxyethyl)-AMP + GDP + phosphate + 2 H(+) [RHEA:15753]
Step 2 of 2: adenylosuccinate lyase (EC 4.3.2.2). Genes: adsl (A0A6P7N9H0)
  (2S)-2-[5-amino-1-(5-phospho-beta-D-ribosyl)imidazole-4-carboxamido]succinate = 5-amino-1-(5-phospho-beta-D-ribosyl)imidazole-4-carboxamide + fumarate [RHEA:23920]
  N(6)-(1,2-dicarboxyethyl)-AMP = fumarate + AMP [RHEA:16853]
